Protoheme biosynthesis in Naumannella cuiyingiana

Class: Porphyrin-containing compound metabolism. Proteins placed by automatic annotation (unreviewed entries).

Member: coproporphyrinogen III oxidase (coproporphyrin-forming) (EC 1.3.3.15). Genes: GGQ54_001443 (A0A7Z0D8H6)
  coproporphyrinogen III + 3 O2 = coproporphyrin III + 3 H2O2 [RHEA:43436]
Member: coproporphyrin ferrochelatase (EC 4.99.1.9). Genes: cpfC (GGQ54_003113, A0A7Z0DC23)
  Fe-coproporphyrin III + 2 H(+) = coproporphyrin III + Fe(2+) [RHEA:49572]
